ASB11: predicted functional interactions
Reactome functional interaction network. Organism: Homo sapiens.

- ASB11 has a predicted functional interaction (classifier score) with ASB5 (0.94), ASB6 (0.89), ASB9 (0.91), PSMD2 (0.89), WSB1 (0.88).